Pathway: Protein processing in endoplasmic reticulum - Saprospira grandis
KEGG pathway sgn04141
Organism: Saprospira grandis (Prokaryotes > Bacteria > Bacteroidota > Saprospira)
Derived from the reference map by orthology, which does not show that the pathway is active here.
Class: Genetic Information Processing > Folding, sorting and degradation

Genes
- htpG (SGRA_0957): ATP-binding region ATPase domain protein [K04079]
- SGRA_1270: heat shock protein Hsp20 [K13993]
- SGRA_2536: heat shock protein Hsp20 [K13993]
